L-kynurenine degradation in Actinoplanes awajinensis subsp. mycoplanecinus

Class: Amino-acid degradation. Proteins placed by automatic annotation (unreviewed entries).

Sub-pathway: L-alanine and anthranilate from L-kynurenine
Step 1 of 1: kynureninase (EC 3.7.1.3). Genes: kynU (ADL15_01740, A0A0X3VC18)
  L-kynurenine + H2O = anthranilate + L-alanine + H(+) [RHEA:16813]
  3-hydroxy-L-kynurenine + H2O = 3-hydroxyanthranilate + L-alanine + H(+) [RHEA:25143]
